Pathway: Glycerophospholipid metabolism - Mesitornis unicolor (brown roatelo)
KEGG pathway mui00564
Organism: Mesitornis unicolor (brown roatelo) (Eukaryotes > Animals > Birds > other Neoaves)
Derived from the reference map by orthology, which does not show that the pathway is active here.
Class: Metabolism > Lipid metabolism

## Phosphatidylcholine (PC) biosynthesis, choline => PC (module M00090, complete in this genome)
(1) Choline => Choline phosphate. ATP + Choline <=> ADP + Choline phosphate (R01021, EC 2.7.1.32). Catalysed by choline/ethanolamine kinase: CHKA (104534626).
(2) Choline phosphate => CDP-choline. CTP + Choline phosphate <=> Diphosphate + CDP-choline (R01890, EC 2.7.7.15). Catalysed by choline-phosphate cytidylyltransferase: PCYT1A (104539406), PCYT1B (104547908).
(3) CDP-choline => Phosphatidylcholine. CDP-choline + 1,2-Diacyl-sn-glycerol <=> CMP + Phosphatidylcholine (R01321, EC 2.7.8.2). Catalysed by diacylglycerol cholinephosphotransferase: CHPT1 (104544545); choline/ethanolamine phosphotransferase: 104534848.

## Phosphatidylcholine (PC) biosynthesis, PE => PC (module M00091, complete in this genome)
(1) Phosphatidylethanolamine => Phosphatidyl-N-methylethanolamine. S-Adenosyl-L-methionine + Phosphatidylethanolamine <=> S-Adenosyl-L-homocysteine + Phosphatidyl-N-methylethanolamine (R02056, EC 2.1.1.17). Catalysed by phosphatidylethanolamine/phosphatidyl-N-methylethanolamine N-methyltransferase: PEMT (104539638).
(2) Phosphatidyl-N-methylethanolamine => Phosphatidyl-N-dimethylethanolamine. S-Adenosyl-L-methionine + Phosphatidyl-N-methylethanolamine <=> S-Adenosyl-L-homocysteine + Phosphatidyl-N-dimethylethanolamine (R03424, EC 2.1.1.71). Catalysed by phosphatidylethanolamine/phosphatidyl-N-methylethanolamine N-methyltransferase: PEMT.
(3) Phosphatidyl-N-dimethylethanolamine => Phosphatidylcholine. S-Adenosyl-L-methionine + Phosphatidyl-N-dimethylethanolamine <=> S-Adenosyl-L-homocysteine + Phosphatidylcholine (R01320, EC 2.1.1.71). Catalysed by phosphatidylethanolamine/phosphatidyl-N-methylethanolamine N-methyltransferase: PEMT.

## Phosphatidylethanolamine (PE) biosynthesis, ethanolamine => PE (module M00092, partly present)
(1) Ethanolamine => Ethanolamine phosphate. ATP + Ethanolamine <=> ADP + Ethanolamine phosphate (R01468, EC 2.7.1.82). Catalysed by ethanolamine kinase: ETNK1 (104538167), 104539121; choline/ethanolamine kinase: CHKA.
(2) Ethanolamine phosphate => CDP-ethanolamine. Reaction R02038. No gene is listed for this step.
(3) CDP-ethanolamine => Phosphatidylethanolamine. CDP-ethanolamine + 1,2-Diacyl-sn-glycerol <=> CMP + Phosphatidylethanolamine (R02057, EC 2.7.8.1). Catalysed by ethanolaminephosphotransferase: 104537405; choline/ethanolamine phosphotransferase: 104534848.

## Phosphatidylethanolamine (PE) biosynthesis, PA => PS => PE (module M00093, partly present)
(1) Phosphatidate => CDP-diacylglycerol. CTP + Phosphatidate <=> Diphosphate + CDP-diacylglycerol (R01799, EC 2.7.7.41). Catalysed by phosphatidate cytidylyltransferase: CDS1 (104541815), CDS2 (104534472).
(2) CDP-diacylglycerol => Phosphatidylserine. Reaction R01800. No gene is listed for this step.
(3) Phosphatidylserine => Phosphatidylethanolamine. Phosphatidylserine <=> Phosphatidylethanolamine + CO2 (R02055, EC 4.1.1.65). Catalysed by phosphatidylserine decarboxylase: PISD (104548360).

## Further reactions
- Choline => Acetylcholine. Acetyl-CoA + Choline <=> CoA + Acetylcholine (R01023, EC 2.3.1.6). Catalysed by choline O-acetyltransferase: CHAT (104546528).
- Choline phosphate => Choline. Choline phosphate + H2O <=> Choline + Orthophosphate (R06871, EC 3.1.3.75). Catalysed by phosphoethanolamine/phosphocholine phosphatase: PHOSPHO1 (104535851).
- Phosphatidylcholine => Phosphatidate. Phosphatidylcholine + H2O <=> Phosphatidate + Choline (R01310, EC 3.1.4.4). Catalysed by phospholipase D1/2: PLD1 (104544808); phospholipase D3/4: PLD3 (104538055), 104533840.
- Phosphatidate => 1,2-Diacyl-sn-glycerol. Phosphatidate + H2O <=> 1,2-Diacyl-sn-glycerol + Orthophosphate (R02239, EC 3.1.3.4). Catalysed by phospholipid phosphatase: PLPP2 (104539495), PLPP1 (104540878), 104546043; phosphatidate phosphatase LPIN: LPIN2 (104544785), LPIN1 (104539801), LPIN3 (104533884); diacylglycerol diphosphate phosphatase / phosphatidate phosphatase: PLPP4 (104547154), 104542612.
- 1,2-Diacyl-sn-glycerol => Phosphatidate. ATP + 1,2-Diacyl-sn-glycerol <=> ADP + Phosphatidate (R02240, EC 2.7.1.107). Catalysed by diacylglycerol kinase (ATP): 104544076, DGKZ (104533773), DGKI (104536444), 104537160, DGKE (104537392), DGKD (104548952).
- Phosphatidylcholine => 1-Acyl-sn-glycero-3-phosphocholine. Phosphatidylcholine + H2O <=> 1-Acyl-sn-glycero-3-phosphocholine + Fatty acid (R01315, EC 3.1.1.4). Catalysed by secretory phospholipase A2: PLA2G1B (104538046), 104538912, PLA2G2E (104546247), 104546248, 104546250, 104547393, PLA2G12B (104547806), PLA2G12A (104533460); cytosolic phospholipase A2: 104544273, 104544274, 104544275, 104539274, PLA2G4B (104544314), PLA2G4F (104539940), 104539942, 104539943, PLA2G4A (104536719); calcium-independent phospholipase A2: PLA2G6 (104540004).
- 1-Acyl-sn-glycero-3-phosphocholine => Phosphatidylcholine. Acyl-CoA + 1-Acyl-sn-glycero-3-phosphocholine <=> CoA + Phosphatidylcholine (R01318, EC 2.3.1.23). Catalysed by lysophosphatidylcholine acyltransferase / lyso-PAF acetyltransferase: LPCAT1 (104545516); lysophospholipid acyltransferase 5: LPCAT3 (104543683).
- Phosphatidylcholine => 1-Acyl-sn-glycero-3-phosphocholine. Phosphatidylcholine + Sterol <=> 1-Acyl-sn-glycero-3-phosphocholine + Steryl ester (R02114, EC 2.3.1.43). Catalysed by lecithin-cholesterol acyltransferase: LCAT (104534761).
- 1-Acyl-sn-glycero-3-phosphocholine => sn-Glycero-3-phosphocholine. 1-Acyl-sn-glycero-3-phosphocholine + H2O <=> sn-Glycero-3-phosphocholine + Fatty acid (R02746, EC 3.1.1.5). Catalysed by lysophospholipase I: LYPLA1 (104547287); lysophospholipase III: PLA2G15 (104539524); lysophospholipid hydrolase: PNPLA6 (104545836).
- sn-Glycero-3-phosphocholine => sn-Glycerol 3-phosphate + Choline. sn-Glycero-3-phosphocholine + H2O <=> Choline + sn-Glycerol 3-phosphate (R01030, EC 3.1.4.2). Catalysed by glycerophosphocholine phosphodiesterase GPCPD1: GPCPD1 (104533357).
- sn-Glycerol 3-phosphate <=> Glycerone phosphate. sn-Glycerol 3-phosphate + NAD+ <=> Glycerone phosphate + NADH + H+ (R00842, EC 1.1.1.8). Catalysed by glycerol-3-phosphate dehydrogenase (NAD+): GPD1 (104539793), GPD1L (104541913), 104542126.
- Glycerone phosphate => Acylglycerone phosphate. Acyl-CoA + Glycerone phosphate <=> CoA + Acylglycerone phosphate (R01013, EC 2.3.1.42). Catalysed by glyceronephosphate O-acyltransferase: GNPAT (104544692).
- 1-Acyl-sn-glycerol 3-phosphate => Phosphatidate. Phosphatidate + CoA <=> 1-Acyl-sn-glycerol 3-phosphate + Acyl-CoA (R02241, EC 2.3.1.51). Catalysed by lysophosphatidate acyltransferase: 104539283, AGPAT2 (104545500), 104537015; lysocardiolipin and lysophospholipid acyltransferase: LCLAT1 (104541814); lysophospholipid acyltransferase 1/2: MBOAT2 (104534421), MBOAT1 (104548712); lysophosphatidic acid acyltransferase / lysophosphatidylinositol acyltransferase: AGPAT3 (104544618), AGPAT4 (104540799); lysophosphatidiate acyltransferase: AGPAT5 (104546938).
- sn-Glycerol 3-phosphate <=> Glycerone phosphate. sn-Glycerol 3-phosphate + FAD <=> Glycerone phosphate + FADH2 (R00848, EC 1.1.5.3). Catalysed by glycerol-3-phosphate dehydrogenase: GPD2 (104545943).
- sn-Glycerol 3-phosphate => 1-Acyl-sn-glycerol 3-phosphate. sn-Glycerol 3-phosphate + Acyl-CoA <=> 1-Acyl-sn-glycerol 3-phosphate + CoA (R00851, EC 2.3.1.15). Catalysed by glycerol-3-phosphate O-acyltransferase 1/2: GPAM (104533607); glycerol-3-phosphate O-acyltransferase 3/4: GPAT3 (104533982), 104535697, GPAT4 (104537513).
- CDP-glycerol => sn-Glycerol 3-phosphate. CDP-glycerol + H2O <=> CMP + sn-Glycerol 3-phosphate (R00855, EC 3.6.1.16). Catalysed by manganese-dependent ADP-ribose/CDP-alcohol diphosphatase: ADPRM (104534111).
- Phosphatidylcholine => Phosphatidylserine. Phosphatidylcholine + L-Serine <=> Phosphatidylserine + Choline (R07377). Catalysed by phosphatidylserine synthase 1: PTDSS1 (104534529).
- Phosphatidylserine => 2-Acyl-sn-glycero-3-phosphoserine. Phosphatidylserine + H2O <=> 2-Acyl-sn-glycero-3-phosphoserine + Fatty acid (R04034, EC 3.1.1.111). Catalysed by phosphatidylserine sn-1 acylhydrolase: PLA1A (104540070).
- 2-Acyl-sn-glycero-3-phosphocholine => sn-Glycero-3-phosphocholine. 2-Acyl-sn-glycero-3-phosphocholine + H2O <=> sn-Glycero-3-phosphocholine + Fatty acid (R02747, EC 3.1.1.5). Catalysed by lysophospholipase II: LYPLA2 (104537343); lysophospholipid hydrolase: PNPLA6.
- Phosphatidylethanolamine => Phosphatidate. Phosphatidylethanolamine + H2O <=> Ethanolamine + Phosphatidate (R02051, EC 3.1.4.4). Catalysed by phospholipase D1/2: PLD1; phospholipase D3/4: PLD3, 104533840.
- Ethanolamine phosphate => Acetaldehyde. Ethanolamine phosphate + H2O <=> Acetaldehyde + Ammonia + Orthophosphate (R00748, EC 4.2.3.2). Catalysed by ethanolamine-phosphate phospho-lyase: ETNPPL (104541722).
- Ethanolamine phosphate => Ethanolamine. Ethanolamine phosphate + H2O <=> Ethanolamine + Orthophosphate (R06870, EC 3.1.3.75). Catalysed by phosphoethanolamine/phosphocholine phosphatase: PHOSPHO1.
- Phosphatidylethanolamine => 1-Acyl-sn-glycero-3-phosphoethanolamine. Phosphatidylethanolamine + H2O <=> 1-Acyl-sn-glycero-3-phosphoethanolamine + Fatty acid (R02053, EC 3.1.1.4). Catalysed by secretory phospholipase A2: PLA2G1B, 104538912, PLA2G2E, 104546248, 104546250, 104547393, PLA2G12B, PLA2G12A; cytosolic phospholipase A2: 104544273, 104544274, 104544275, 104539274, PLA2G4B, PLA2G4F, 104539942, 104539943, PLA2G4A; calcium-independent phospholipase A2: PLA2G6.
- 1-Acyl-sn-glycero-3-phosphoethanolamine => sn-Glycero-3-phosphoethanolamine. 1-Acyl-sn-glycero-3-phosphoethanolamine + H2O <=> Fatty acid + sn-Glycero-3-phosphoethanolamine (R03416, EC 3.1.1.5). Catalysed by lysophospholipase I: LYPLA1; lysophospholipid hydrolase: PNPLA6.
- sn-Glycero-3-phosphoethanolamine => Ethanolamine + sn-Glycerol 3-phosphate. sn-Glycero-3-phosphoethanolamine + H2O <=> Ethanolamine + sn-Glycerol 3-phosphate (R01470, EC 3.1.4.2). Catalysed by glycerophosphocholine phosphodiesterase GPCPD1: GPCPD1.
- 1-Acyl-sn-glycero-3-phosphoethanolamine => Phosphatidylethanolamine. Phosphatidylethanolamine + CoA <=> 1-Acyl-sn-glycero-3-phosphoethanolamine + Acyl-CoA (R04480, EC 2.3.1.23). Catalysed by lysophospholipid acyltransferase 5: LPCAT3; lysophospholipid acyltransferase 1/2: MBOAT2, MBOAT1.
- 2-Acyl-sn-glycero-3-phosphoethanolamine => sn-Glycero-3-phosphoethanolamine. 2-Acyl-sn-glycero-3-phosphoethanolamine + H2O <=> Fatty acid + sn-Glycero-3-phosphoethanolamine (R03417, EC 3.1.1.5). Catalysed by lysophospholipase II: LYPLA2; lysophospholipid hydrolase: PNPLA6.
- Phosphatidylethanolamine => Phosphatidylserine. Phosphatidylethanolamine + L-Serine <=> Phosphatidylserine + Ethanolamine (R07376, EC 2.7.8.29). Catalysed by phosphatidylserine synthase 2: PTDSS2 (104548340).
- CDP-diacylglycerol => Phosphatidylglycerophosphate. CDP-diacylglycerol + sn-Glycerol 3-phosphate <=> CMP + Phosphatidylglycerophosphate (R01801, EC 2.7.8.5). Catalysed by CDP-diacylglycerol---glycerol-3-phosphate 3-phosphatidyltransferase: PGS1 (104547033).
- CDP-diacylglycerol + Phosphatidylglycerol => Cardiolipin. Phosphatidylglycerol + CDP-diacylglycerol <=> Cardiolipin + CMP (R02030, EC 2.7.8.41). Catalysed by cardiolipin synthase (CMP-forming): CRLS1 (104534607).
- Monolysocardiolipin => Cardiolipin. Acyl-CoA + Monolysocardiolipin <=> CoA + Cardiolipin (R09037, EC 2.3.1.-). Catalysed by lysocardiolipin and lysophospholipid acyltransferase: LCLAT1.
- 1-Acylglycerophosphoinositol => 1-Phosphatidyl-D-myo-inositol. Acyl-CoA + 1-Acylglycerophosphoinositol <=> CoA + 1-Phosphatidyl-D-myo-inositol (R09034, EC 2.3.1.-). Catalysed by lysocardiolipin and lysophospholipid acyltransferase: LCLAT1; lysophosphatidic acid acyltransferase / lysophosphatidylinositol acyltransferase: AGPAT3, AGPAT4.
- 1-Acyl-sn-glycero-3-phosphoserine => Phosphatidylserine. Acyl-CoA + 1-Acyl-sn-glycero-3-phosphoserine <=> CoA + Phosphatidylserine (R09035, EC 2.3.1.-). Catalysed by lysophospholipid acyltransferase 5: LPCAT3; lysophospholipid acyltransferase 1/2: MBOAT2, MBOAT1.
- 1-Acyl-sn-glycero-3-phosphoglycerol => Phosphatidylglycerol. Acyl-CoA + 1-Acyl-sn-glycero-3-phosphoglycerol <=> CoA + Phosphatidylglycerol (R09036, EC 2.3.1.-). Catalysed by lysophosphatidylcholine acyltransferase / lyso-PAF acetyltransferase: LPCAT1; lysocardiolipin and lysophospholipid acyltransferase: LCLAT1; lysophosphatidylglycerol acyltransferase 1: LPGAT1 (104539335).

## Modules complete in this genome
- Phosphatidylcholine (PC) biosynthesis, choline => PC (M00090)
- Phosphatidylcholine (PC) biosynthesis, PE => PC (M00091)
